Organism: Dickeya dadantii 3937, genome GCF_000147055.1 (Gammaproteobacteria); 6 of 10 orthologous groups of one pathway present.

- AceF, Pyruvate/2-oxoglutarate dehydrogenase complex, dihydrolipoamide acyltransferase (E2) component (COG0508; EC 2.3.1.12): DDA3937_RS06465 (WP_013317020.1, 408 aa), DDA3937_RS09290 (WP_013317637.1, 248 aa), DDA3937_RS17920 (WP_013319441.1, 628 aa)
- PorA, Pyruvate:ferredoxin oxidoreductase or related 2-oxoacid:ferredoxin oxidoreductase, alpha subunit (COG0674; EC 1.2.7.1): DDA3937_RS03575 (WP_013316426.1, 1177 aa), DDA3937_RS18930 (WP_033112101.1, 1169 aa)
- PorB, Pyruvate:ferredoxin oxidoreductase or related 2-oxoacid:ferredoxin oxidoreductase, beta subunit (COG1013; EC 1.2.7.1): DDA3937_RS03575 (WP_013316426.1, 1177 aa), DDA3937_RS18930 (WP_033112101.1, 1169 aa)
- PorG, Pyruvate:ferredoxin oxidoreductase or related 2-oxoacid:ferredoxin oxidoreductase, gamma subunit (COG1014; EC 1.2.7.1): DDA3937_RS03575 (WP_013316426.1, 1177 aa), DDA3937_RS18930 (WP_033112101.1, 1169 aa)
- PflD, Pyruvate-formate lyase (COG1882; EC 2.3.1.54): DDA3937_RS09655 (WP_013317716.1, 760 aa)
- AceE, Pyruvate dehydrogenase complex, dehydrogenase (E1) component (COG2609; EC 1.2.4.1): DDA3937_RS17925 (WP_013319442.1, 887 aa)
Not found in this genome: AcoB (COG0022), AcoA (COG1071), PorD (COG1144), PDC1 (COG3961)

Pathway or system: Pyruvate oxidation.
